# Lipoic acid metabolism - Bacillus zhangzhouensis
KEGG pathway bzh00785
Organism: Bacillus zhangzhouensis (Prokaryotes > Bacteria > Bacilli > Bacillus)
Projected from a reference pathway through KEGG orthologs, so not all of it need apply to this organism.
Only part of this genome's gene assignments is listed here.
Class: Metabolism > Metabolism of cofactors and vitamins

## Pyruvate oxidation, pyruvate => acetyl-CoA (module M00307, complete in this genome)
1. Pyruvate + Thiamin diphosphate => 2-(alpha-Hydroxyethyl)thiamine diphosphate. Pyruvate + Thiamin diphosphate <=> 2-(alpha-Hydroxyethyl)thiamine diphosphate + CO2 (R00014, EC 1.2.4.1). Catalysed by pyruvate dehydrogenase E1 component subunit alpha: pdhA (NF868_06290); pyruvate dehydrogenase E1 component subunit beta: pdhB (NF868_06295).
2. 2-(alpha-Hydroxyethyl)thiamine diphosphate + Enzyme N6-(lipoyl)lysine <=> [Dihydrolipoyllysine-residue acetyltransferase] S-acetyldihydrolipoyllysine + Thiamin diphosphate (R03270, EC 1.2.4.1). Catalysed by pyruvate dehydrogenase E1 component subunit alpha: pdhA; pyruvate dehydrogenase E1 component subunit beta: pdhB.
3. [Dihydrolipoyllysine-residue acetyltransferase] S-acetyldihydrolipoyllysine => Acetyl-CoA + Enzyme N6-(dihydrolipoyl)lysine. Acetyl-CoA + Enzyme N6-(dihydrolipoyl)lysine <=> CoA + [Dihydrolipoyllysine-residue acetyltransferase] S-acetyldihydrolipoyllysine (R02569, EC 2.3.1.12). Catalysed by pyruvate dehydrogenase E2 component (dihydrolipoyllysine-residue acetyltransferase): NF868_02300, NF868_05460, NF868_06300.
* Alternative to steps 1-3: Pyruvate => Acetyl-CoA. Pyruvate + CoA + NAD+ <=> Acetyl-CoA + CO2 + NADH + H+ (R00209, EC 1.2.1.104). Catalysed by pyruvate dehydrogenase E1 component subunit alpha: pdhA; pyruvate dehydrogenase E1 component subunit beta: pdhB; dihydrolipoyl dehydrogenase: lpdA (NF868_02305), lpdA (NF868_05465), lpdA (NF868_06305), lpdA (NF868_09740); pyruvate dehydrogenase E2 component (dihydrolipoyllysine-residue acetyltransferase): NF868_02300, NF868_05460, NF868_06300.
4. Enzyme N6-(dihydrolipoyl)lysine <=> Enzyme N6-(lipoyl)lysine. Enzyme N6-(dihydrolipoyl)lysine + NAD+ <=> Enzyme N6-(lipoyl)lysine + NADH + H+ (R07618, EC 1.8.1.4). Catalysed by dihydrolipoyl dehydrogenase: lpdA.

## Glycine cleavage system (module M00621, complete in this genome)
1. Glycine + Lipoylprotein <=> [Protein]-S8-aminomethyldihydrolipoyllysine + CO2 (R03425, EC 1.4.4.2). Catalysed by glycine cleavage system P protein (glycine dehydrogenase) subunit 1: gcvPA (NF868_09950); glycine cleavage system P protein (glycine dehydrogenase) subunit 2: gcvPB (NF868_09945).
2. [Protein]-S8-aminomethyldihydrolipoyllysine + Tetrahydrofolate <=> Dihydrolipoylprotein + 5,10-Methylenetetrahydrofolate + Ammonia (R04125, EC 2.1.2.10). Catalysed by glycine cleavage system T protein (aminomethyltransferase): gcvT (NF868_09955).
3. Dihydrolipoylprotein <=> Lipoylprotein. Dihydrolipoylprotein + NAD+ <=> Lipoylprotein + NADH + H+ (R03815, EC 1.8.1.4). Catalysed by dihydrolipoyl dehydrogenase: lpdA.
4. From the substrate of step 2: Glycine + Tetrahydrofolate => Ammonia + 5,10-Methylenetetrahydrofolate. Glycine + Tetrahydrofolate + NAD+ <=> 5,10-Methylenetetrahydrofolate + Ammonia + CO2 + NADH + H+ (R01221, EC 1.4.1.27). Catalysed by glycine cleavage system P protein (glycine dehydrogenase) subunit 1: gcvPA; glycine cleavage system P protein (glycine dehydrogenase) subunit 2: gcvPB; dihydrolipoyl dehydrogenase: lpdA; glycine cleavage system T protein (aminomethyltransferase): gcvT; glycine cleavage system H protein: gcvH (NF868_13850).

## Lipoic acid biosynthesis, animals and bacteria, octanoyl-ACP => dihydrolipoyl-H => dihydrolipoyl-E2 (module M00883, complete in this genome)
1. Octanoyl-[acp] => [Glycine cleavage system H]-N6-octanoyl-L-lysine. Octanoyl-[acp] + Glycine cleavage system H <=> [Glycine cleavage system H]-N6-octanoyl-L-lysine + Acyl-carrier protein (R12428, EC 2.3.1.181). Catalysed by lipoyl(octanoyl) transferase: NF868_09935.
2. [Glycine cleavage system H]-N6-octanoyl-L-lysine => Dihydrolipoylprotein. [Glycine cleavage system H]-N6-octanoyl-L-lysine + [Fe-S] cluster scaffold protein carrying a [4Fe-4S]2+ cluster + 2 S-Adenosyl-L-methionine + 2 Reduced [2Fe-2S] ferredoxin + 8 H+ <=> Dihydrolipoylprotein + [Fe-S] cluster scaffold protein + 2 Hydrogen sulfide + 4 Fe2+ + 2 L-Methionine + 2 5'-Deoxyadenosine + 2 Oxidized [2Fe-2S] ferredoxin (R12424, EC 2.8.1.8). Catalysed by lipoyl synthase: lipA (NF868_13695).
3. Dihydrolipoylprotein => Enzyme N6-(dihydrolipoyl)lysine. Dihydrolipoylprotein + Lipoyl-carrier protein E2 <=> Glycine cleavage system H + Enzyme N6-(dihydrolipoyl)lysine (R12432, EC 2.3.1.204). Catalysed by lipoyl-[GcvH]:protein N-lipoyltransferase: NF868_15760.

## Further reactions
* [Lipoyl-carrier protein E2]-N6-octanoyl-L-lysine => Enzyme N6-(dihydrolipoyl)lysine. [Lipoyl-carrier protein E2]-N6-octanoyl-L-lysine + [Fe-S] cluster scaffold protein carrying a [4Fe-4S]2+ cluster + 2 S-Adenosyl-L-methionine + 2 Reduced [2Fe-2S] ferredoxin + 8 H+ <=> Enzyme N6-(dihydrolipoyl)lysine + [Fe-S] cluster scaffold protein + 2 Hydrogen sulfide + 4 Fe2+ + 2 L-Methionine + 2 5'-Deoxyadenosine + 2 Oxidized [2Fe-2S] ferredoxin (R12423, EC 2.8.1.8). Catalysed by lipoyl synthase: lipA.
* Links Enzyme N6-(dihydrolipoyl)lysine + 2-Methylpropanoyl-CoA and [Dihydrolipoyllysine-residue (2-methylpropanoyl)transferase] S-(2-methylpropanoyl)dihydrolipoyllysine. 2-Methylpropanoyl-CoA + Enzyme N6-(dihydrolipoyl)lysine <=> CoA + [Dihydrolipoyllysine-residue (2-methylpropanoyl)transferase] S-(2-methylpropanoyl)dihydrolipoyllysine (R02662, EC 2.3.1.168). Catalysed by 2-oxoisovalerate dehydrogenase E2 component (dihydrolipoyl transacylase): NF868_09725.
* Links Enzyme N6-(dihydrolipoyl)lysine + (S)-2-Methylbutanoyl-CoA and [Dihydrolipoyllysine-residue (2-methylpropanoyl)transferase] S-(2-methylbutanoyl)dihydrolipoyllysine. (S)-2-Methylbutanoyl-CoA + Enzyme N6-(dihydrolipoyl)lysine <=> CoA + [Dihydrolipoyllysine-residue (2-methylpropanoyl)transferase] S-(2-methylbutanoyl)dihydrolipoyllysine (R03174, EC 2.3.1.168). Catalysed by 2-oxoisovalerate dehydrogenase E2 component (dihydrolipoyl transacylase): NF868_09725.
* Links Enzyme N6-(dihydrolipoyl)lysine + 3-Methylbutanoyl-CoA and [Dihydrolipoyllysine-residue (2-methylpropanoyl)transferase] S-(3-methylbutanoyl)dihydrolipoyllysine. 3-Methylbutanoyl-CoA + Enzyme N6-(dihydrolipoyl)lysine <=> CoA + [Dihydrolipoyllysine-residue (2-methylpropanoyl)transferase] S-(3-methylbutanoyl)dihydrolipoyllysine (R04097, EC 2.3.1.168). Catalysed by 2-oxoisovalerate dehydrogenase E2 component (dihydrolipoyl transacylase): NF868_09725.
* 2-Oxoglutarate + Thiamin diphosphate => 3-Carboxy-1-hydroxypropyl-ThPP. 2-Oxoglutarate + Thiamin diphosphate <=> 3-Carboxy-1-hydroxypropyl-ThPP + CO2 (R00621, EC 1.2.4.2). Catalysed by 2-oxoglutarate dehydrogenase E1 component: sucA (NF868_08365).
* 3-Carboxy-1-hydroxypropyl-ThPP + Enzyme N6-(lipoyl)lysine <=> [Dihydrolipoyllysine-residue succinyltransferase] S-succinyldihydrolipoyllysine + Thiamin diphosphate (R03316, EC 1.2.4.2). Catalysed by 2-oxoglutarate dehydrogenase E1 component: sucA.
* Links Thiamin diphosphate + 3-Methyl-2-oxobutanoic acid and 2-Methyl-1-hydroxypropyl-ThPP. 3-Methyl-2-oxobutanoic acid + Thiamin diphosphate <=> 2-Methyl-1-hydroxypropyl-ThPP + CO2 (R07599, EC 1.2.4.4). Catalysed by 2-oxoisovalerate dehydrogenase E1 component subunit alpha: NF868_09735; 2-oxoisovalerate dehydrogenase E1 component subunit beta: NF868_09730.
* Links 2-Methyl-1-hydroxypropyl-ThPP + Enzyme N6-(lipoyl)lysine and Thiamin diphosphate + [Dihydrolipoyllysine-residue (2-methylpropanoyl)transferase] S-(2-methylpropanoyl)dihydrolipoyllysine. 2-Methyl-1-hydroxypropyl-ThPP + Enzyme N6-(lipoyl)lysine <=> [Dihydrolipoyllysine-residue (2-methylpropanoyl)transferase] S-(2-methylpropanoyl)dihydrolipoyllysine + Thiamin diphosphate (R07600, EC 1.2.4.4). Catalysed by 2-oxoisovalerate dehydrogenase E1 component subunit alpha: NF868_09735; 2-oxoisovalerate dehydrogenase E1 component subunit beta: NF868_09730.
* Links Thiamin diphosphate + 4-Methyl-2-oxopentanoate and 3-Methyl-1-hydroxybutyl-ThPP. 4-Methyl-2-oxopentanoate + Thiamin diphosphate <=> 3-Methyl-1-hydroxybutyl-ThPP + CO2 (R07601, EC 1.2.4.4). Catalysed by 2-oxoisovalerate dehydrogenase E1 component subunit alpha: NF868_09735; 2-oxoisovalerate dehydrogenase E1 component subunit beta: NF868_09730.
* Links 3-Methyl-1-hydroxybutyl-ThPP + Enzyme N6-(lipoyl)lysine and Thiamin diphosphate + [Dihydrolipoyllysine-residue (2-methylpropanoyl)transferase] S-(3-methylbutanoyl)dihydrolipoyllysine. 3-Methyl-1-hydroxybutyl-ThPP + Enzyme N6-(lipoyl)lysine <=> [Dihydrolipoyllysine-residue (2-methylpropanoyl)transferase] S-(3-methylbutanoyl)dihydrolipoyllysine + Thiamin diphosphate (R07602, EC 1.2.4.4). Catalysed by 2-oxoisovalerate dehydrogenase E1 component subunit alpha: NF868_09735; 2-oxoisovalerate dehydrogenase E1 component subunit beta: NF868_09730.
* Links Thiamin diphosphate + (S)-3-Methyl-2-oxopentanoic acid and 2-Methyl-1-hydroxybutyl-ThPP. (S)-3-Methyl-2-oxopentanoic acid + Thiamin diphosphate <=> 2-Methyl-1-hydroxybutyl-ThPP + CO2 (R07603, EC 1.2.4.4). Catalysed by 2-oxoisovalerate dehydrogenase E1 component subunit alpha: NF868_09735; 2-oxoisovalerate dehydrogenase E1 component subunit beta: NF868_09730.
* Links 2-Methyl-1-hydroxybutyl-ThPP + Enzyme N6-(lipoyl)lysine and Thiamin diphosphate + [Dihydrolipoyllysine-residue (2-methylpropanoyl)transferase] S-(2-methylbutanoyl)dihydrolipoyllysine. 2-Methyl-1-hydroxybutyl-ThPP + Enzyme N6-(lipoyl)lysine <=> [Dihydrolipoyllysine-residue (2-methylpropanoyl)transferase] S-(2-methylbutanoyl)dihydrolipoyllysine + Thiamin diphosphate (R07604, EC 1.2.4.4). Catalysed by 2-oxoisovalerate dehydrogenase E1 component subunit alpha: NF868_09735; 2-oxoisovalerate dehydrogenase E1 component subunit beta: NF868_09730.
* [Dihydrolipoyllysine-residue succinyltransferase] S-glutaryldihydrolipoyllysine => Enzyme N6-(dihydrolipoyl)lysine + Glutaryl-CoA. Glutaryl-CoA + Enzyme N6-(dihydrolipoyl)lysine <=> CoA + [Dihydrolipoyllysine-residue succinyltransferase] S-glutaryldihydrolipoyllysine (R02571, EC 2.3.1.61). Catalysed by 2-oxoglutarate dehydrogenase E2 component (dihydrolipoamide succinyltransferase): odhB (NF868_08360).
* [Dihydrolipoyllysine-residue succinyltransferase] S-succinyldihydrolipoyllysine => Succinyl-CoA + Enzyme N6-(dihydrolipoyl)lysine. Succinyl-CoA + Enzyme N6-(dihydrolipoyl)lysine <=> CoA + [Dihydrolipoyllysine-residue succinyltransferase] S-succinyldihydrolipoyllysine (R02570, EC 2.3.1.61). Catalysed by 2-oxoglutarate dehydrogenase E2 component (dihydrolipoamide succinyltransferase): odhB.
* (R)-Lipoate => Lipoyl-AMP. ATP + (R)-Lipoate <=> Diphosphate + Lipoyl-AMP (R07770, EC 6.3.1.20). Catalysed by lipoate---protein ligase: NF868_04440.
* Octanoic acid => [Lipoyl-carrier protein E2]-N6-octanoyl-L-lysine. ATP + Octanoic acid + Lipoyl-carrier protein E2 <=> [Lipoyl-carrier protein E2]-N6-octanoyl-L-lysine + AMP + Diphosphate (R12429, EC 6.3.1.20). Catalysed by lipoate---protein ligase: NF868_04440.
* (R)-Lipoate => Lipoylprotein. ATP + (R)-Lipoate + Glycine cleavage system H <=> Lipoylprotein + AMP + Diphosphate (R12433, EC 6.3.1.20). Catalysed by lipoate---protein ligase: NF868_04440.
* Dihydrolipoate => Dihydrolipoyl-AMP. ATP + Dihydrolipoate <=> Dihydrolipoyl-AMP + Diphosphate (R12434). Catalysed by lipoate---protein ligase: NF868_04440.
* (R)-Lipoate => Enzyme N6-(lipoyl)lysine. ATP + (R)-Lipoate + Lipoyl-carrier protein E2 <=> Enzyme N6-(lipoyl)lysine + AMP + Diphosphate (R12449, EC 6.3.1.20). Catalysed by lipoate---protein ligase: NF868_04440.

## Modules complete in this genome
* Glycine cleavage system (M00621)
* Pyruvate oxidation, pyruvate => acetyl-CoA (M00307)
* Lipoic acid biosynthesis, animals and bacteria, octanoyl-ACP => dihydrolipoyl-H => dihydrolipoyl-E2 (M00883)
